Organism: Albimonas pacifica. Proteins placed by automatic annotation (unreviewed entries).

Sub-pathway: UDP-alpha-D-glucuronate from UDP-alpha-D-glucose
Step 1 of 1: UDP-glucose 6-dehydrogenase (EC 1.1.1.22). Genes: SAMN05216258_12014 (A0A1I3PS96)
  UDP-alpha-D-glucose + 2 NAD(+) + H2O = UDP-alpha-D-glucuronate + 2 NADH + 3 H(+) [RHEA:23596]

Pathway: UDP-alpha-D-glucuronate biosynthesis (nucleotide-sugar biosynthesis) in Albimonas pacifica.
